A KEGG organism pathway
Organism: Cotesia typhae (Eukaryotes > Animals > Insects > Hymenoptera)
Derived from the reference map by orthology, which does not show that the pathway is active here.
Only part of this genome's gene assignments is listed here.

## Interactions and regulation (reference wiring, genes placed by orthology)
- Sec13 binds Sec23/Sec24cd/Sec24ab and Sar1.
- 141538581 [PREB] activates Sar1.
- Ero1l activates Pdi group (Pdi, Cabp1, Prtp, 141535058 [PDIA1]).
- 141529222 [BCAP31] binds the complex of L(1)g0320/Tapdelta/141536897 [SSR3] + Sec61alpha/Sec61beta/141523975 [SEC61G].
- Svip inhibits 141536418 [NSFL1C] and Npl4.
- Svip binds Ter94/141534626 [VCP].
- 141536418 [NSFL1C] binds Ter94/141534626 [VCP].
- Npl4 binds Ter94/141534626 [VCP] and Ufd1-like.
- Eif2alpha activates Crc.
- Ire1 activates Xbp1.
- Ask1 activates 141535881 [MAP2K7].
- 141535881 [MAP2K7] activates Bsk.

## Genes
- 141532538: dolichyl-diphosphooligosaccharide---protein glycosyltransferase subunit 4 [K00730]
- Gcs1 (141538470): (RefSeq) mannosyl-oligosaccharide glucosidase [K01228; EC 3.2.1.106]
- Alpha-man-ia (141531399): (RefSeq) alpha-Mannosidase class I a isoform X1 [K01230; EC 3.2.1.113]
- Skpa (141534358): (RefSeq) S-phase kinase associated protein 1 SKP1-related A [K03094]
- 141537518: S-phase kinase-associated protein 1-like [K03094]
- Eif2alpha (141534231): (RefSeq) eukaryotic translation initiation factor 2 subunit alpha [K03237]
- Hsc70-4 (141524280): (RefSeq) heat shock protein cognate 4 [K03283]
- 141528156: heat shock protein 68-like [K03283]
- 141528346: heat shock protein 68-like [K03283]
- 141533584: heat shock 70 kDa protein cognate 4-like [K03283]
- Cul1 (141532814): cullin 1 [K03347]
- Roc1a (141526110): (RefSeq) regulator of cullins 1a isoform X1 [K03868; EC 2.3.2.32]
- 141526906: heat shock protein 83 [K04079]
- Hsp90 (141529167): (RefSeq) heat shock protein 90 [K04079]
- Crc (141530610): cyclic AMP-dependent transcription factor ATF-4 [K04374]
- Ask1 (141524546): (RefSeq) apoptotic signal-regulating kinase 1 isoform X1 [K04426; EC 2.7.11.25]
- 141535881: uncharacterized protein LOC141535881 [K04431; EC 2.7.12.2]
- Bsk (141525328): (RefSeq) mitogen-activated protein kinase dJNK [K04440; EC 2.7.11.24]
- Ubqn (141538328): (RefSeq) ubiquilin [K04523]
- 141526100: ubiquitin-conjugating enzyme E2 J2 [K04554; EC 2.3.2.23]
- Ubc7 (141534438): (RefSeq) ubiquitin conjugating enzyme 7 [K04555; EC 2.3.2.23]
- Park (141529668): (RefSeq) E3 ubiquitin-protein ligase parkin [K04556; EC 2.3.2.31]
- Tapdelta (141525594): (RefSeq) translocon-associated protein delta [K04571]
- Gcs2alpha (141529411): (RefSeq) glucosidase 2 subunit alpha [K05546; EC 3.2.1.207]
- Eff (141529502): (RefSeq) ubiquitin-conjugating enzyme E2 eff [K06689; EC 2.3.2.23]
- Stt3b (141530752): (RefSeq) catalytic subunit 3B of the oligosaccharyltransferase complex isoform X1 [K07151; EC 2.4.99.18]
- Stt3a (141536466): (RefSeq) catalytic subunit 3A of the oligosaccharyltransferase complex [K07151; EC 2.4.99.18]
- 141523975: protein transport protein Sec61 subunit gamma [K07342]
- S2p (141528452): (RefSeq) membrane-bound transcription factor site-2 protease [K07765; EC 3.4.24.85]
- Sar1 (141537632): (RefSeq) secretion-associated Ras-related 1 [K07953; EC 3.6.5.-]
- 141533296: calnexin [K08054]
- Erp60 (141525094): (RefSeq) disulfide-isomerase A3 [K08056; EC 5.3.4.1]
- Calr (141526151): calreticulin [K08057]
- S1p (141538319): (RefSeq) membrane-bound transcription factor site-1 protease [K08653; EC 3.4.21.112]
- Ire1 (141527540): (RefSeq) serine/threonine-protein kinase/endoribonuclease Ire1 isoform X1 [K08852; EC 2.7.11.1, 3.1.26.-]
- Xbp1 (141524595): (RefSeq) LOW QUALITY PROTEIN: X box binding protein 1 [K09027]
- Sec61beta (141530503): (RefSeq) sec61 translocon subunit beta [K09481]
- Gp93 (141535439): (RefSeq) heat shock protein 90 Gp93 [K09487]
- Hsc70-3 (141536523): (RefSeq) heat shock protein 70 cognate 3 isoform X1 [K09490; EC 5.6.1.10]
- Droj2 (141529478): DnaJ homolog subfamily A member 1 [K09502]
- 141532495: DnaJ homolog subfamily B member 1 [K09507]
- Shv (141536346): DnaJ homolog subfamily B member 11 [K09517]
- 141525430: DnaJ homolog subfamily B member 12 [K09518]
- 141530139: DnaJ homolog subfamily C member 1 [K09521]
- P58ipk (141533839): DnaJ homolog subfamily C member 3 [K09523]
- 141533226: DnaJ homolog subfamily C member 5 [K09525]
- 141527965: dnaJ homolog subfamily C member 10-like [K09530; EC 1.8.4.-]
- Sec63 (141531914): translocation protein SEC63 [K09540]
- 141524834: protein lethal(2)essential for life isoform X1 [K09542]
- 141527186: protein lethal(2)essential for life-like [K09542]
- 141527414: protein lethal(2)essential for life-like [K09542]
- 141527430: protein lethal(2)essential for life-like [K09542]
- 141527576: protein lethal(2)essential for life [K09542]
- 141527577: heat shock protein Hsp-12.2-like [K09542]
- 141531721: protein lethal(2)essential for life-like [K09542]
- 141524511: BCL2-associated athanogene 2 [K09556]
- Stub1 (141523894): (RefSeq) STIP1 homology and U-box containing protein 1 [K09561; EC 2.3.2.27]
- 141526120: hsp70-interacting protein [K09562]
- Pdi (141532439): (RefSeq) protein disulfide isomerase [K09580; EC 5.3.4.1]
- 141535058: protein disulfide-isomerase-like isoform X1 [K09580; EC 5.3.4.1]
- Cabp1 (141528063): (RefSeq) protein disulfide-isomerase A6 homolog CaBP1 [K09584; EC 5.3.4.1]
- Ergic53 (141526822): (RefSeq) lectin, mannose binding protein ergic53 [K10080]
- 141525268: vesicular integral-membrane protein VIP36 [K10082]
- Edem1 (141533792): ER degradation enhancer, mannosidase alpha-like 2 [K10085]
- Edem2 (141527935): ER degradation enhancer, mannosidase alpha-like 3 [K10086]
- 141527134: F-box protein 6 [K10100]
- Ube2g1 (141532332): (RefSeq) ubiquitin-conjugating enzyme E2G 1 [K10575; EC 2.3.2.23]
- 141531263: ubiquitin-conjugating enzyme E2 J1 [K10578; EC 2.3.2.23]
- Ube4b (141533684): (RefSeq) ubiquitination factor E4B [K10597; EC 2.3.2.27]
- Sip3 (141532991): (RefSeq) septin interacting protein 3 isoform X1 [K10601; EC 2.3.2.27]
- 141536977: E3 ubiquitin-protein ligase AMFR [K10636; EC 2.3.2.36]
- March6 (141524927): (RefSeq) membrane-associated ring finger (C3HC4) 6 [K10661; EC 2.3.2.27]
- 141531992: E3 ubiquitin-protein ligase RNF185 [K10666; EC 2.3.2.27]
- Rad23 (141537479): UV excision repair protein RAD23 [K10839]
- Ero1l (141527656): ERO1-like protein alpha [K10950; EC 1.8.4.-]
- Sec61alpha (141534334): (RefSeq) SEC61 translocon subunit alpha [K10956]
- Der-1 (141529606): Derlin-1 [K11519]
- Uggt (141527139): UDP-glucose:glycoprotein glucosyltransferase [K11718; EC 2.4.1.-]
- 141528604: ataxin-3 [K11863; EC 3.4.22.-]
- Trp1 (141531646): (RefSeq) translocation protein 1 [K12275]
- 141536468: dolichyl-diphosphooligosaccharide---protein glycosyltransferase subunit 1 (ribophorin I) [K12666]
- Ostdelta (141528023): dolichyl-diphosphooligosaccharide---protein glycosyltransferase subunit 2 (ribophorin II) [K12667]
- Dad1 (141537066): dolichyl-diphosphooligosaccharide---protein glycosyltransferase subunit DAD1/OST2 [K12668]
- Ost48 (141529663): dolichyl-diphosphooligosaccharide---protein glycosyltransferase subunit DDOST/WBP1 [K12670]
- L(1)g0320 (141530864): (RefSeq) signal sequence receptor subunit 1 l(1)G0320 [K13249]
- 141536897: translocon-associated protein subunit gamma [K13251]
- Ter94 (141529569): (RefSeq) transitional endoplasmic reticulum ATPase TER94 [K13525]
- 141534626: transitional endoplasmic reticulum ATPase TER94-like [K13525]
- Prtp (141529745): (RefSeq) thioredoxin domain-containing protein pretaporter [K13984; EC 5.3.4.1]
- Der-2 (141524100): Derlin-2/3 [K13989]
- Sil1 (141531412): nucleotide exchange factor SIL1 [K14001]
- 141538581: LOW QUALITY PROTEIN: guanine nucleotide-exchange factor SEC12 [K14003]
- Sec13 (141530638): (RefSeq) nuclear pore and COPII coat complex component secretory 13 [K14004]
- Sec23 (141530945): (RefSeq) transport protein Sec23 isoform X1 [K14006]
- Sec24cd (141525355): (RefSeq) COPII coat complex component secretory 24CD [K14007]
- Sec24ab (141537931): (RefSeq) protein transport protein Sec24AB [K14007]
- 141529449: endoplasmic reticulum lectin 1 [K14008]
- 141529222: B-cell receptor-associated protein 31-like [K14009]
- Tram (141525356): translocating chain-associated membrane protein 1 [K14010]
- 141536418: NSFL1 cofactor p47 [K14012]
- Svip (141526891): small VCP/p97-interacting protein [K14014]
- Npl4 (141524899): nuclear protein localization protein 4 [K14015]
- Ufd1-like (141528285): ubiquitin fusion degradation protein 1 [K14016]
- Plap (141526142): phospholipase A-2-activating protein [K14018]
- Wfs1 (141525265): wolfamin [K14020]
- 141526096: selenoprotein S [K14025]
- Hrd3 (141531578): SEL1 protein [K14026]
- Ostgamma (141529317): dolichyl-diphosphooligosaccharide---protein glycosyltransferase subunit MAGT1/TUSC3 [K19478]
- Alpha-man-ib (141528516): (RefSeq) alpha-Mannosidase class I b [K23741; EC 3.2.1.209]
- 141526023: oligosaccharyltransferase complex subunit OSTC [K26501]
- Kud (141534526): transmembrane protein 258 [K26502]
- 141524996: dolichyl-diphosphooligosaccharide--protein glycosyltransferase subunit KCP2 [K28202]

This pathway is Protein processing in endoplasmic reticulum - Cotesia typhae.
KEGG pathway ctyp04141
Class: Genetic Information Processing > Folding, sorting and degradation
